# Protein processing in endoplasmic reticulum - Aeropyrum pernix
KEGG pathway ape04141
Organism: Aeropyrum pernix (Prokaryotes > Archaea > Thermoproteota > Aeropyrum)
The steps and any description are KEGG's general ones. This genome's genes are matched to them by orthology.
Class: Genetic Information Processing > Folding, sorting and degradation

[Genes]
  secE (APE_2176a): preprotein translocase SecE subunit [K07342]
  APE_1367: cell division control protein 48, AAA family [K13525]
  APE_2474.1: cell division control protein 48, AAA family [K13525]
  APE_1950.1: small heat shock protein [K13993]
  aif2a (APE_0436.1): translation initiation factor 2 alpha subunit [K03237]
